# Coenzyme metabolism > iron-sulfur cluster assembly machinery > mitochondrial ISC system > assembly phase > frataxin

Organism: Oropetium thomaeum
Source: MapMan bin assignment (PLAZA 5.0)

Genes assigned to this bin (1):
- Ot_Chr3_g12737

Identifier: 7.11.2.1.3
Parent bin: Coenzyme metabolism > iron-sulfur cluster assembly machinery > mitochondrial ISC system > assembly phase
